phaeogem Pylaiella littoralis: CDP-diacylglycerol biosynthesis III
Organism: Pylaiella littoralis
3 reactions and 20 genes.

1. 1-acylglycerol-3-phosphate O-acyltransferase (1-ACYLGLYCEROL-3-P-ACYLTRANSFER-RXN)
   an acyl-[acyl-carrier protein] + a 2-lysophosphatidate => a phosphatidate + a soluble [acyl-carrier protein]  (cytosol)
   Genes: (P_littoralis_Contig19_98_1) or (P_littoralis_Contig52_77_2) or (P_littoralis_Contig435_60_2) or (P_littoralis_Contig117_136_1) or (P_littoralis_Contig233_27_3) or (P_littoralis_Contig863_8_3) or (P_littoralis_Contig639_16_2) or (P_littoralis_Contig35_94_2) or (P_littoralis_Contig1_264_2) or (P_littoralis_Contig86_137_3) or (P_littoralis_Contig148_39_6) or (P_littoralis_Contig19_98_1 and P_littoralis_Contig19_99_6) or (P_littoralis_Contig35_67_4)

2. CDP diglyceride pyrophosphorylase (CDPDIGLYSYN-RXN)
   CTP + a phosphatidate + H+ => a CDP-diacylglycerol + diphosphate  (cytosol)
   Genes: (P_littoralis_Contig1140_12_1) or (P_littoralis_Contig22_52_2) or (P_littoralis_Contig593_1_1) or (P_littoralis_Contig363_19_3) or (P_littoralis_Contig406_5_11) or (P_littoralis_Contig593_1_1 and P_littoralis_Contig406_5_11) or (P_littoralis_Contig347_32_1)

3. sn-Glycerol-3-phosphate:NAD+ 2-oxidoreductase (GLYC3PDEHYDROGBIOSYN-RXN)
   glycerone phosphate + NAD(P)H + H+ => sn-glycerol 3-phosphate + NAD(P)+  (cytosol)
   Genes: P_littoralis_Contig738_6_1